Organism: Flaviramulus basaltis. Proteins placed by automatic annotation (unreviewed entries).

Member: UDP-3-O-(3-hydroxymyristoyl)glucosamine N-acyltransferase (EC 2.3.1.191). Genes: lpxD (SAMN05428642_102212, A0A1K2IHE1), lpxD (SAMN05428642_102822, A0A1K2IJH9)
  a UDP-3-O-[(3R)-3-hydroxyacyl]-alpha-D-glucosamine + a (3R)-hydroxyacyl-[ACP] = a UDP-2-N,3-O-bis[(3R)-3-hydroxyacyl]-alpha-D-glucosamine + holo-[ACP] + H(+) [RHEA:53836]

Pathway: LPS lipid A biosynthesis (bacterial outer membrane biogenesis) in Flaviramulus basaltis.
